Alanine and Aspartate Metabolism in Thiothrix caldifontis DSM 21228
Subsystem of EMBL GEMs Thiothrix caldifontis DSM 21228, a genome-scale metabolic model of Thiothrix caldifontis DSM 21228. It holds 8 reactions and 10 genes.
The model file names no subsystems; reactions are grouped by the subsystem or pathway that their identifiers have in BiGG, VMH, KEGG or MetaCyc, so a group may be only a fragment of its pathway.

1. Alanine racemase, EC 5.1.1.1
   L-Alanine ⇌ D-Alanine  (cytosol)
   Genes: WP_093069110.1

2. D-Amino acid dehydrogenase, EC 1.4.99.1
   D-Alanine + FAD + H2O → FADH2 + Ammonium + Pyruvate  (cytosol)
   Genes: WP_093068678.1

3. L-alanine transaminase, EC 2.6.1.2
   2-Oxoglutarate + L-Alanine ⇌ L-Glutamate + Pyruvate  (cytosol)
   Genes: WP_093069737.1 or WP_093069794.1 or WP_093071034.1

4. Aspartate transaminase, EC 2.6.1.1
   2-Oxoglutarate + L-Aspartate ⇌ L-Glutamate + Oxaloacetate  (cytosol)
   Genes: WP_093066847.1

5. E L-alanine-alpha-keto acid aminotransferase, EC 2.6.1.12
   L-Alanine + Oxaloacetate ⇌ L-Aspartate + Pyruvate  (cytosol)
   Genes: WP_093067670.1

6. Asparagine synthase (glutamine-hydrolysing), EC 6.3.5.4
   L-Aspartate + ATP + L-Glutamine + H2O → AMP + L-Asparagine + L-Glutamate + H+ + Diphosphate  (cytosol)
   Genes: WP_093064694.1

7. L-aspartate oxidase, EC 1.4.3.2
   L-Aspartate + H2O + O2 → Hydrogen peroxide + Ammonium + Oxaloacetate  (cytosol)
   Genes: WP_093068349.1

8. Aspartate semialdehyde dehydrogenase  irreversible, EC 1.2.1.11
   4-Phospho-L-aspartate + H+ + NADPH → L-Aspartate 4-semialdehyde + NADP+ + Phosphate  (cytosol)
   Genes: WP_093066930.1

Genes: WP_093069110.1, WP_093069737.1, WP_093069794.1, WP_093071034.1, WP_093066930.1, WP_093064694.1, WP_093068349.1, WP_093066847.1, WP_093067670.1, WP_093068678.1